A KEGG organism pathway
Organism: Marinomonas foliarum (Prokaryotes > Bacteria > other Gammaproteobacteria > Marinomonas)
Derived from the reference map by orthology, which does not show that the pathway is active here.

[Genes]
* JSY38_12755: aspartate/glutamate racemase family protein [K01779; EC 5.1.1.13]

Name of this pathway: Nonribosomal peptide structures - Marinomonas foliarum
KEGG pathway mfoi01054
Class: Metabolism > Metabolism of terpenoids and polyketides
